Organism: Actinidia chinensis
Source: MapMan bin assignment (PLAZA 5.0)

Genes assigned to this bin (3):
- Actinidia31120
- Actinidia38541
- Actinidia29987

MapMan bin: Solute transport > carrier-mediated transport > MFS superfamily > OCT family > nicotinate transporter (NiaP)
Identifier: 24.2.2.3.1
Parent bin: Solute transport > carrier-mediated transport > MFS superfamily > OCT family
